Ubiquinone biosynthesis in Theileria annulata

Class: Cofactor biosynthesis. Proteins placed by automatic annotation (unreviewed entries).

Member: 2-methoxy-6-polyprenyl-1,4-benzoquinol methylase (EC 2.1.1.201). Genes: TA09885 (Q4U8P0)
  a 2-methoxy-6-(all-trans-polyprenyl)benzene-1,4-diol + S-adenosyl-L-methionine = a 5-methoxy-2-methyl-3-(all-trans-polyprenyl)benzene-1,4-diol + S-adenosyl-L-homocysteine + H(+) [RHEA:28286]
Member: 3-demethylubiquinol 3-O-methyltransferase (EC 2.1.1.64); polyprenyldihydroxybenzoate methyltransferase (EC 2.1.1.114). Genes: TA11825 (Q4UDP6)
  a 3-demethylubiquinol + S-adenosyl-L-methionine = a ubiquinol + S-adenosyl-L-homocysteine + H(+) [RHEA:44380]
  a 3-demethylubiquinone + S-adenosyl-L-methionine = a ubiquinone + S-adenosyl-L-homocysteine [RHEA:81215]
  a 3,4-dihydroxy-5-(all-trans-polyprenyl)benzoate + S-adenosyl-L-methionine = a 4-hydroxy-3-methoxy-5-(all-trans-polyprenyl)benzoate + S-adenosyl-L-homocysteine + H(+) [RHEA:44452]
Member: 4-hydroxybenzoate polyprenyltransferase (EC 2.5.1.39). Genes: TA18290 (Q4UAZ7)
  an all-trans-polyprenyl diphosphate + 4-hydroxybenzoate = a 4-hydroxy-3-(all-trans-polyprenyl)benzoate + diphosphate [RHEA:44504]
